Organism: Capsella grandiflora
Source: PlantRegMap
Method: promoter scan with the factor's binding motif, no further support

Genes with the motif in their promoter (251):
Cagra.0004s0001 Cagra.0050s0004 Cagra.0050s0006 Cagra.0050s0063 Cagra.0050s0086 Cagra.0086s0043 Cagra.0096s0011 Cagra.0096s0055 Cagra.0110s0014 Cagra.0133s0094 Cagra.0154s0027 Cagra.0173s0011 Cagra.0193s0002 Cagra.0228s0070 Cagra.0248s0124 Cagra.0263s0017 Cagra.0268s0015 Cagra.0268s0016 Cagra.0301s0051 Cagra.0352s0014 Cagra.0352s0021 Cagra.0426s0006 Cagra.0430s0007 Cagra.0434s0017 Cagra.0444s0001
Cagra.0448s0039 Cagra.0448s0040 Cagra.0454s0007 Cagra.0463s0003 Cagra.0495s0010 Cagra.0537s0023 Cagra.0542s0010 Cagra.0551s0059 Cagra.0568s0087 Cagra.0568s0088 Cagra.0578s0007 Cagra.0578s0019 Cagra.0596s0011 Cagra.0596s0012 Cagra.0605s0072 Cagra.0612s0083 Cagra.0612s0084 Cagra.0612s0106 Cagra.0664s0059 Cagra.0666s0008 Cagra.0684s0032 Cagra.0690s0056 Cagra.0698s0003 Cagra.0706s0006 Cagra.0712s0032
Cagra.0716s0064 Cagra.0769s0023 Cagra.0807s0017 Cagra.0824s0010 Cagra.0824s0114 Cagra.0824s0131 Cagra.0834s0008 Cagra.0844s0027 Cagra.0844s0028 Cagra.0846s0023 Cagra.0851s0001 Cagra.0876s0007 Cagra.0876s0019 Cagra.0891s0015 Cagra.0897s0004 Cagra.0897s0005 Cagra.0897s0051 Cagra.0897s0094 Cagra.0906s0009 Cagra.0925s0007 Cagra.0926s0060 Cagra.0926s0083 Cagra.0996s0001 Cagra.1004s0003 Cagra.1013s0027
Cagra.10234s0001 Cagra.1036s0053 Cagra.1036s0054 Cagra.10399s0001 Cagra.10834s0001 Cagra.1085s0050 Cagra.1097s0003 Cagra.1136s0015 Cagra.1138s0001 Cagra.1150s0030 Cagra.11546s0006 Cagra.11658s0003 Cagra.1194s0029 Cagra.1194s0042 Cagra.12113s0008 Cagra.12145s0001 Cagra.1225s0049 Cagra.1225s0055 Cagra.12398s0002 Cagra.12428s0004 Cagra.1249s0006 Cagra.1317s0040 Cagra.13424s0006 Cagra.1365s0021 Cagra.1365s0031
Cagra.1365s0097 Cagra.1365s0118 Cagra.13749s0003 Cagra.1383s0064 Cagra.13895s0001 Cagra.1390s0004 Cagra.1390s0019 Cagra.1390s0020 Cagra.13923s0004 Cagra.1398s0004 Cagra.14149s0001 Cagra.14151s0003 Cagra.14151s0004 Cagra.1415s0010 Cagra.1415s0011 Cagra.1451s0010 Cagra.1504s0022 Cagra.1508s0059 Cagra.1508s0148 Cagra.15158s0004 Cagra.1569s0018 Cagra.1582s0013 Cagra.15959s0001 Cagra.1613s0006 Cagra.16586s0001
Cagra.1671s0216 Cagra.1671s0217 Cagra.1671s0240 Cagra.1671s0351 Cagra.1671s0370 Cagra.1671s0371 Cagra.1686s0001 Cagra.1690s0003 Cagra.1695s0007 Cagra.1695s0031 Cagra.1707s0007 Cagra.17216s0002 Cagra.1725s0074 Cagra.1725s0075 Cagra.1757s0012 Cagra.1772s0018 Cagra.1822s0079 Cagra.1850s0012 Cagra.1850s0026 Cagra.1850s0036 Cagra.18855s0001 Cagra.1905s0006 Cagra.1914s0026 Cagra.19262s0001 Cagra.1945s0003
Cagra.1945s0004 Cagra.1961s0089 Cagra.1968s0030 Cagra.1968s0113 Cagra.1995s0011 Cagra.20132s0011 Cagra.2027s0010 Cagra.2175s0010 Cagra.2175s0029 Cagra.2179s0017 Cagra.2197s0005 Cagra.2235s0030 Cagra.2238s0033 Cagra.2238s0035 Cagra.2238s0052 Cagra.2281s0016 Cagra.2281s0021 Cagra.2281s0022 Cagra.2324s0005 Cagra.2350s0042 Cagra.2418s0005 Cagra.2418s0006 Cagra.2460s0006 Cagra.2471s0002 Cagra.2481s0019
Cagra.25009s0002 Cagra.25155s0005 Cagra.2516s0007 Cagra.25489s0007 Cagra.2552s0013 Cagra.2622s0014 Cagra.2622s0021 Cagra.27459s0001 Cagra.27949s0001 Cagra.2848s0066 Cagra.2913s0004 Cagra.29212s0001 Cagra.2961s0044 Cagra.2991s0038 Cagra.3055s0005 Cagra.3060s0007 Cagra.3132s0018 Cagra.3132s0019 Cagra.3166s0013 Cagra.3395s0001 Cagra.3418s0012 Cagra.3501s0115 Cagra.3501s0148 Cagra.3501s0154 Cagra.3501s0160
Cagra.3514s0007 Cagra.3519s0020 Cagra.3527s0006 Cagra.3527s0032 Cagra.3545s0003 Cagra.3641s0018 Cagra.3696s0008 Cagra.3696s0009 Cagra.3706s0017 Cagra.3744s0009 Cagra.3782s0006 Cagra.3793s0008 Cagra.3802s0006 Cagra.4003s0026 Cagra.4003s0033 Cagra.4003s0034 Cagra.4006s0029 Cagra.4033s0001 Cagra.4091s0009 Cagra.4138s0042 Cagra.4205s0004 Cagra.4222s0013 Cagra.4247s0025 Cagra.4273s0006 Cagra.4273s0007
Cagra.4395s0044 Cagra.4395s0198 Cagra.4395s0222 Cagra.4643s0005 Cagra.4686s0015 Cagra.4909s0023 Cagra.5070s0019 Cagra.5082s0001 Cagra.5105s0005 Cagra.5557s0007 Cagra.5742s0021 Cagra.5954s0016 Cagra.6122s0003 Cagra.6254s0024 Cagra.6594s0018 Cagra.6777s0019 Cagra.6788s0003 Cagra.6845s0045 Cagra.7671s0001 Cagra.7937s0002 Cagra.8942s0003 Cagra.9172s0001 Cagra.9217s0009 Cagra.9388s0001 Cagra.9415s0001
Cagra.9781s0002

Regulon: Cagra.4553s0009 targets
